Peptidoglycan biosynthesis in Eremococcus coleocola ACS-139-V-Col8

Class: Cell wall biogenesis. Proteins placed by automatic annotation (unreviewed entries).

Member: D-alanine--D-alanine ligase (EC 6.3.2.4). Genes: ddl (HMPREF9257_0671, E4KQW1)
  2 D-alanine + ATP = D-alanyl-D-alanine + ADP + phosphate + H(+) [RHEA:11224]
Member: UDP-N-acetylmuramate dehydrogenase (EC 1.3.1.98). Genes: murB (HMPREF9257_1096, E4KNQ2)
  UDP-N-acetyl-alpha-D-muramate + NADP(+) = UDP-N-acetyl-3-O-(1-carboxyvinyl)-alpha-D-glucosamine + NADPH + H(+) [RHEA:12248]
Member: glutamate racemase (EC 5.1.1.3). Genes: murI (HMPREF9257_1047, E4KM61)
  L-glutamate = D-glutamate [RHEA:12813]
Member: UDP-N-acetylmuramoyl-L-alanine--D-glutamate ligase (EC 6.3.2.9). Genes: murD (HMPREF9257_1352, E4KP65)
  UDP-N-acetyl-alpha-D-muramoyl-L-alanine + D-glutamate + ATP = UDP-N-acetyl-alpha-D-muramoyl-L-alanyl-D-glutamate + ADP + phosphate + H(+) [RHEA:16429]
Member: UDP-N-acetylglucosamine 1-carboxyvinyltransferase (EC 2.5.1.7). Genes: murA (HMPREF9257_1362, E4KP75), murA (HMPREF9257_0698, E4KQY8)
  phosphoenolpyruvate + UDP-N-acetyl-alpha-D-glucosamine = UDP-N-acetyl-3-O-(1-carboxyvinyl)-alpha-D-glucosamine + phosphate [RHEA:18681]
Member: phospho-N-acetylmuramoyl-pentapeptide-transferase (EC 2.7.8.13). Genes: mraY (HMPREF9257_1353, E4KP66)
  UDP-N-acetyl-alpha-D-muramoyl-L-alanyl-gamma-D-glutamyl-L-lysyl-D-alanyl-D-alanine + di-trans,octa-cis-undecaprenyl phosphate = Mur2Ac(oyl-L-Ala-gamma-D-Glu-L-Lys-D-Ala-D-Ala)-di-trans,octa-cis-undecaprenyl diphosphate + UMP [RHEA:21920]
Member: undecaprenyldiphospho-muramoylpentapeptide beta-N-acetylglucosaminyltransferase (EC 2.4.1.227). Genes: murG (HMPREF9257_1351, E4KP64)
  Mur2Ac(oyl-L-Ala-gamma-D-Glu-L-Lys-D-Ala-D-Ala)-di-trans,octa-cis-undecaprenyl diphosphate + UDP-N-acetyl-alpha-D-glucosamine = beta-D-GlcNAc-(1->4)-Mur2Ac(oyl-L-Ala-gamma-D-Glu-L-Lys-D-Ala-D-Ala)-di-trans,octa-cis-undecaprenyl diphosphate + UDP + H(+) [RHEA:23192]
Member: UDP-N-acetylmuramate--L-alanine ligase (EC 6.3.2.8). Genes: murC (HMPREF9257_1480, E4KPJ2)
  UDP-N-acetyl-alpha-D-muramate + L-alanine + ATP = UDP-N-acetyl-alpha-D-muramoyl-L-alanine + ADP + phosphate + H(+) [RHEA:23372]
Member: UDP-N-acetylmuramoyl-L-alanyl-D-glutamate--2,6-diaminopimelate ligase (EC 6.3.2.13). Genes: murE (HMPREF9257_1354, E4KP67)
  UDP-N-acetyl-alpha-D-muramoyl-L-alanyl-D-glutamate + meso-2,6-diaminopimelate + ATP = UDP-N-acetyl-alpha-D-muramoyl-L-alanyl-gamma-D-glutamyl-meso-2,6-diaminopimelate + ADP + phosphate + H(+) [RHEA:23676]
Member: UDP-N-acetylmuramoyl-tripeptide--D-alanyl-D-alanine ligase (EC 6.3.2.10). Genes: murF (HMPREF9257_0670, E4KQW0)
  D-alanyl-D-alanine + UDP-N-acetyl-alpha-D-muramoyl-L-alanyl-gamma-D-glutamyl-meso-2,6-diaminopimelate + ATP = UDP-N-acetyl-alpha-D-muramoyl-L-alanyl-gamma-D-glutamyl-meso-2,6-diaminopimeloyl-D-alanyl-D-alanine + ADP + phosphate + H(+) [RHEA:28374]
  UDP-N-acetyl-alpha-D-muramoyl-L-alanyl-gamma-D-glutamyl-L-lysine + D-alanyl-D-alanine + ATP = UDP-N-acetyl-alpha-D-muramoyl-L-alanyl-gamma-D-glutamyl-L-lysyl-D-alanyl-D-alanine + ADP + phosphate + H(+) [RHEA:16085]
Member: lipid II isoglutaminyl synthase (glutamine-hydrolyzing) (EC 6.3.5.13); glutaminase (EC 3.5.1.2). Genes: gatD (HMPREF9257_1373, E4KP86)
  beta-D-GlcNAc-(1->4)-Mur2Ac(oyl-L-Ala-gamma-D-Glu-L-Lys-D-Ala-D-Ala)-di-trans,octa-cis-undecaprenyl diphosphate + L-glutamine + ATP + H2O = beta-D-GlcNAc-(1->4)-Mur2Ac(oyl-L-Ala-D-isoglutaminyl-L-Lys-D-Ala-D-Ala)-di-trans,octa-cis-undecaprenyl diphosphate + L-glutamate + ADP + phosphate + H(+) [RHEA:57928]
  L-glutamine + H2O = L-glutamate + NH4(+) [RHEA:15889]
Member: lipid II isoglutaminyl synthase (glutamine-hydrolyzing) (EC 6.3.5.13). Genes: murT (HMPREF9257_1372, E4KP85)
  beta-D-GlcNAc-(1->4)-Mur2Ac(oyl-L-Ala-gamma-D-Glu-L-Lys-D-Ala-D-Ala)-di-trans,octa-cis-undecaprenyl diphosphate + L-glutamine + ATP + H2O = beta-D-GlcNAc-(1->4)-Mur2Ac(oyl-L-Ala-D-isoglutaminyl-L-Lys-D-Ala-D-Ala)-di-trans,octa-cis-undecaprenyl diphosphate + L-glutamate + ADP + phosphate + H(+) [RHEA:57928]
  beta-D-GlcNAc-(1->4)-Mur2Ac(oyl-L-Ala-gamma-D-O-P-Glu-L-Lys-D-Ala-D-Ala)-di-trans,octa-cis-undecaprenyl diphosphate + NH4(+) = beta-D-GlcNAc-(1->4)-Mur2Ac(oyl-L-Ala-D-isoglutaminyl-L-Lys-D-Ala-D-Ala)-di-trans,octa-cis-undecaprenyl diphosphate + phosphate + H(+) [RHEA:57932]
  beta-D-GlcNAc-(1->4)-Mur2Ac(oyl-L-Ala-gamma-D-Glu-L-Lys-D-Ala-D-Ala)-di-trans,octa-cis-undecaprenyl diphosphate + ATP = beta-D-GlcNAc-(1->4)-Mur2Ac(oyl-L-Ala-gamma-D-O-P-Glu-L-Lys-D-Ala-D-Ala)-di-trans,octa-cis-undecaprenyl diphosphate + ADP [RHEA:59488]
Other members. Genes: HMPREF9257_1513 (E4KPM5), HMPREF9257_1519 (E4KPN1), HMPREF9257_0661 (E4KQV1)
